NAD(+) biosynthesis in Agromyces mariniharenae

Class: Cofactor biosynthesis. Proteins placed by automatic annotation (unreviewed entries).

Sub-pathway: iminoaspartate from L-aspartate (oxidase route)
Step 1 of 1: L-aspartate oxidase (EC 1.4.3.16). Genes: nadB (FYC51_14155, A0A5S4UXN0)
  L-aspartate + O2 = iminosuccinate + H2O2 [RHEA:25876]

Sub-pathway: nicotinate D-ribonucleotide from nicotinate
Step 1 of 1: nicotinate phosphoribosyltransferase (EC 6.3.4.21). Genes: FYC51_14745 (A0A5S4UWB0)
  5-phospho-alpha-D-ribose 1-diphosphate + nicotinate + ATP + H2O = nicotinate beta-D-ribonucleotide + ADP + phosphate + diphosphate [RHEA:36163]

Sub-pathway: quinolinate from L-kynurenine
Step 2 of 3: kynureninase (EC 3.7.1.3). Genes: FYC51_09560 (A0A5S4V9I3)
  3-hydroxy-L-kynurenine + H2O = 3-hydroxyanthranilate + L-alanine + H(+) [RHEA:25143]
  L-kynurenine + H2O = anthranilate + L-alanine + H(+) [RHEA:16813]

Sub-pathway: quinolinate from iminoaspartate
Step 1 of 1: quinolinate synthase (EC 2.5.1.72). Genes: nadA (FYC51_14160, A0A5S4UTQ7)
  iminosuccinate + dihydroxyacetone phosphate = quinolinate + phosphate + 2 H2O + H(+) [RHEA:25888]

Sub-pathway: nicotinate D-ribonucleotide from quinolinate
Step 1 of 1: nicotinate-nucleotide diphosphorylase (carboxylating) (EC 2.4.2.19). Genes: FYC51_14150 (A0A5S4UV01)
  nicotinate beta-D-ribonucleotide + CO2 + diphosphate = quinolinate + 5-phospho-alpha-D-ribose 1-diphosphate + 2 H(+) [RHEA:12733]

Sub-pathway: deamido-NAD(+) from nicotinate D-ribonucleotide
Step 1 of 1: nicotinate-nucleotide adenylyltransferase (EC 2.7.7.18). Genes: nadD (FYC51_17075, A0A5S4UYT1)
  nicotinate beta-D-ribonucleotide + ATP + H(+) = deamido-NAD(+) + diphosphate [RHEA:22860]

Sub-pathway: NAD(+) from deamido-NAD(+) (ammonia route)
Step 1 of 1: NAD(+) synthase (EC 6.3.1.5). Genes: nadE (FYC51_16140, A0A5S4UYN5)
  deamido-NAD(+) + NH4(+) + ATP = AMP + diphosphate + NAD(+) + H(+) [RHEA:21188]
